Folate transport and metabolism - Ralstonia wenshanensis
KEGG pathway rwe04981
Organism: Ralstonia wenshanensis (Prokaryotes > Bacteria > Betaproteobacteria > Ralstonia)
Genes are placed on KEGG's reference pathway by orthology. The organism may not use every step.
Only part of this genome's gene assignments is listed here.
Class: Organismal Systems > Digestive system

Genes
* KOL96_12130: dihydrofolate reductase [K00287; EC 1.5.1.3]
* metH (KOL96_08720): methionine synthase [K00548; EC 2.1.1.13]
* KOL96_08730: homocysteine S-methyltransferase family protein [K00548; EC 2.1.1.13]
* KOL96_12135: thymidylate synthase [K00560; EC 2.1.1.45]
* KOL96_11440: serine hydroxymethyltransferase [K00600; EC 2.1.2.1]
* KOL96_23950: 5-formyltetrahydrofolate cyclo-ligase [K01934; EC 6.3.3.2]
